Organism: Cannabis sativa Purple Kush
Source: Csativa_pkCyc enzyme list, placed on PMN pathways by enzyme name (computationally predicted pathway/genome database)

Reaction steps:
1. chlorophyll a + H2O => H+ + chlorophyllide a + phytol (EC 3.1.1.14)
   enzyme: Chlorophyllase, encoded by PK25016.1, PK02048.1
2. chlorophyllide a + 2 H+ => pheophorbide a + Mg2+ (EC 4.99.1.10)
   no enzyme is linked to this step in the database
3. pheophorbide a + dioxygen + 2 reduced ferredoxin [iron-sulfur] cluster + 2 H+ => epoxypheophorbide a + H2O + 2 oxidized ferredoxin [iron-sulfur] cluster
   enzyme: pheophorbide a oxygenase, encoded by PK23924.1, PK14146.1, PK07323.1, PK04490.1, PK02178.1, PK08770.1, PK08712.1, PK00735.1
4. epoxypheophorbide a + H2O => red chlorophyll catabolite (spontaneous)
5. red chlorophyll catabolite + 2 reduced ferredoxin [iron-sulfur] cluster + 2 H+ => primary fluorescent chlorophyll catabolite + 2 oxidized ferredoxin [iron-sulfur] cluster (EC 1.3.7.12)
   enzyme: red chlorophyll catabolite reductase, encoded by PK09678.1, PK03838.1
6. pheophorbide a + H2O + H+ => pyropheophorbide a + methanol + CO2 (EC 3.1.1.82)
   enzyme: pheophorbidase, encoded by PK07754.1, PK22861.1, PK17675.1, PK02484.1
   follows step 2

Genes (16): PK25016.1, PK02048.1, PK23924.1, PK14146.1, PK07323.1, PK04490.1, PK02178.1, PK08770.1, PK08712.1, PK00735.1, PK09678.1, PK03838.1, PK07754.1, PK22861.1, PK17675.1, PK02484.1

Pathway name: chlorophyll a degradation I

Identifier: PWY-5098
Pathway class: Chlorophyll a Degradation
Evidence in the reference record: computational

Summary (from the reference record of this pathway):
General Information: Chlorophyll degradation, corresponding to the loss of green color, is an integral part of leaf senescence and fruit ripening [PMID 16113212, 15012204, 10767575, 12675736]. Chlorophyll degradation occurs in plastids and is divided into early steps which are common to all plants and lead to the production of a colourless, blue-fluorescing intermediate (primary fluorescent chlorophyll catabolite or pFCC) via the formation of a red chlorophyll catabolite (RCC). The final steps of chlorophyll catabolism are species-specific and involve a diversity of modifications of pFCC before the catabolites are finally stored in the vacuole in the form of NCCs [PMID 15012204, 16448336]. NCCs share a common tetrapyrrolic skeleton with an oxygenolytically opened porphyrin macrocycle, with peripheral, species-specific modification at several side chains within different NCCs. The final conversion of modified FCCs to NCCs is a non-enzymatic reaction catalyzed by the acidic vacuolar pH. Enzymatic steps: One of the first step of chlorophyll degradation is dephytylation, or removal of the phytol moiety of the compound. A substantial portion of this phytol remains esterified with fatty acids and with acetic acid, whilst the rest is photooxidatively converted into various isoprenoid compounds. This step is catalyzed by chlorophyllases which have been described in several plants species (for review see [PMID 16448336]) and acts primarily on chlorophyll a. The second enzyme of the pathway, Mg dechelatase, remains elusive. This enzyme catalyzes the release of Mg2+ from chlorophyllide a in exchange from two protons to form pheophorbide a. Since the purification of the protein has been unsuccessful and has led to the detection of a low-molecular-weight compound rather than a protein, the removal of Mg2+ from chlorophyllide a has been postulated to be performed by a 'Mg-dechelating substance', or MCS. It is uncertain whether MCS represents an active cofactor of Mg-dechelatase. The structure of either Mg-dechelatase or MCS remains to be determined [PMID 16448336]. The next two steps are decisive in the loss of green colour. The ring-opening of, and production of the first identifiable colourless product pFCC from pheophorbide a requires two proteins from gerontoplasts membranes and stroma. Opening of the ring through oxygenolysis of pheophorbide a is catalyzed by the membrane-localized, nonheme iron-containing monooxygenase, pheophorbide a oxygenase (PaO) which yields red bilin RCC. This compound is channeled to RCCR which further reduces it to form pFCC. Both enzymes use reduced ferredoxin as immediate electron donor[PMID 15012204].
